EMBL GEMs Lactobacillus ceti DSM 22408, a genome-scale metabolic model of Lactobacillus ceti DSM 22408: subsystems with one or two reactions
The model file names no subsystems; reactions are grouped by the subsystem or pathway that their identifiers have in BiGG, VMH, KEGG or MetaCyc, so a group may be only a fragment of its pathway.

PHAs Metabolism
- (R)-3-Hydroxydodecanoyl-[acyl-carrier protein] + CoA <-> Acyl carrier protein + (R)-3-Hydroxydodecanoyl-CoA in the cytosol. 3 Hydroxyacyl ACPCoA Transacylase, no gene assigned.
- 3-Oxododecanoyl-CoA + H+ + NADPH <-> NADP+ + (R)-3-Hydroxydodecanoyl-CoA in the cytosol. R  Hydroxyacyl CoANADP oxidoreductase, no gene assigned.

Carbohydrate Metabolism
- (S)-2-Acetolactate + H+ -> CO2 + R Acetoin in the cytosol. Acetolactate decarboxylase (EC 4.1.1.5), encoded by WP_027106658.1.

Alternate Carbon, Butanediol Metabolism
- CoA + NAD+ + R Acetoin -> Acetaldehyde + Acetyl-CoA + H+ + NADH in the cytosol. Acetoin dehydrogenase, no gene assigned.

Nucleotides
- DAMP + DATP <-> 2 DADP in the cytosol. Adenylate kinase (d form), encoded by WP_027106686.1.
- CMP + CTP <-> 2 CDP in the cytosol. Adenylate kinase, no gene assigned.

Murein Recycling
- Two linked disacharide tetrapeptide murein units (uncrosslinked, middle of chain) -> 2 N-Acetyl-D-glucosamine(anhydrous)N-Acetylmuramyl-tetrapeptide in the periplasm. Murein lytic transglycosylase (murein4p4p) (periplasm), no gene assigned.
- N-Acetyl-D-glucosamine(anhydrous)N-Acetylmuramyl-tetrapeptide + H2O -> L-alanine-D-glutamate-meso-2,6-diaminoheptanedioate-D-alanine + N-Acetyl-D-glucosamine(anhydrous)N-Acetylmuramic acid in the periplasm. N-Acetyl-D-glucosamine(anhydrous)N-Acetylmuramyl-tetrapeptide amidase (periplasm), no gene assigned.

IMP Biosynthesis
- 5-amino-1-(5-phospho-D-ribosyl)imidazole + CO2 <-> 5-amino-1-(5-phospho-D-ribosyl)imidazole-4-carboxylate + H+ in the cytosol. Phosphoribosylaminoimidazole carboxylase (EC 4.1.1.21), no gene assigned.

Citric Acid Cycle
- CoA + S Succinyldihydrolipoamide -> Succinyl-CoA + Dihydrolipoamide in the cytosol. Oxoglutarate dehydrogenase (dihydrolipoamide S-succinyltransferase) (EC 2.3.1.61), no gene assigned.
- 2-Oxoglutarate + H+ -> CO2 + Succinic semialdehyde in the cytosol. 2 oxoglutarate decarboxylase (EC 4.1.1.71), no gene assigned.

Methylglyoxal Metabolism
- Dihydroxyacetone phosphate -> Methylglyoxal + Phosphate in the cytosol. Methylglyoxal synthase (EC 4.2.3.3), encoded by WP_027106576.1 (can also be spontaneous).
- H+ + Methylglyoxal + NADPH -> Acetol + NADP+ in the cytosol. Aldose reductase (methylglyoxal) (EC 1.1.1.-), encoded by WP_027106673.1.

Ubiquinone Biosynthesis
- 2-Demethylmenaquinone 8 + S-Adenosyl-L-methionine + H+ -> S-Adenosyl-L-homocysteine + Menaquinol 8 in the cytosol. S-adenosylmethione:2-demthylmenaquinone methyltransferase (menaquinone 8), no gene assigned.

ARG transport
- Ornithine [cytosol] + L-Arginine [extracellular space] <-> L-Arginine [cytosol] + Ornithine [extracellular space]. Arginine/ornithine antiporter, encoded by WP_027107248.1.

Aromatic Compound degradation
- ATP + CoA + 4 H+ + Benzoate -> AMP + Diphosphate + Benzoyl-CoA in the cytosol. Benzoate CoA ligase (EC 6.2.1.25), no gene assigned.
- CoA + 4 H+ + O-Succinylbenzoyl-CoA <-> Succinyl-CoA + Benzoyl-CoA in the cytosol. Benzoylsuccinyl-CoA thiolase, no gene assigned.

Nitrogen metabolism
- ATP + CO2 + Ammonium <-> ADP + Carbamoyl phosphate + 2 H+ in the cytosol. Carbamate kinase (EC 2.7.2.2), encoded by WP_027106569.1.
- 3 Ubiquinol-8 [cytosol] + 2 H+ [periplasm] + Nitrite [periplasm] -> 3 Ubiquinone-8 [cytosol] + 2 H2O [periplasm] + Ammonium [periplasm]. Nitrite Reductase (Ubiquinole-8, periplasm), no gene assigned.

Secondary transporters
- H+ [extracellular space] + Chorismate [extracellular space] <-> Chorismate [cytosol] + H+ [cytosol]. Chorismate transport inout via proton symport, no gene assigned.

Membrane bioenergetics
- 2 H+ [cytosol] + 0.5 O2 [cytosol] + Menaquinol 7 [cytosol] -> H2O [cytosol] + 2 H+ [extracellular space] + Menaquinone 7 [cytosol]. Menaquinol oxidase  71 protons, no gene assigned.

Other Amino Acid Metabolism
- D-Alanine + H2O + O2 -> Hydrogen peroxide + Ammonium + Pyruvate in the cytosol. D amino acid oxidase (EC 1.4.3.3), no gene assigned.

Polyprenyl Metabolism
- Farnesyl diphosphate + 7 Isopentenyl diphosphate -> 7 Diphosphate + All trans Decaprenyl diphosphate in the cytosol. Decaprenyl synthase (EC 2.5.1.91), no gene assigned.
- Isopentenyl diphosphate + All trans Decaprenyl diphosphate -> Diphosphate + Undecaprenyl diphosphate in the cytosol. Undecaprenyl-diphosphate synthase, encoded by WP_027107022.1.

Fructose and mannose metabolism
- D-Fructose 1-phosphate <-> Dihydroxyacetone phosphate + D-Glyceraldehyde in the cytosol. D Fructose 1 phosphate D glyceraldehyde 3 phosphate lyase (EC 4.1.2.13), encoded by WP_027106732.1.

Glycine, serine and threonine metabolism
- Glycine + H+ + Lipoylprotein -> CO2 + S Aminomethyldihydrolipoylprotein in the cytosol. Glycine-cleavage complex (EC 1.4.4.2), no gene assigned.
- L-Serine -> H+ + Pyruvate + Ammonia in the cytosol. SER AL (EC 4.3.1.19), no gene assigned.

One carbon pool by folate
- 5,6,7,8-Tetrahydrofolate + S Aminomethyldihydrolipoylprotein -> 5,10-Methylenetetrahydrofolate + Ammonium + Dihydrolipolprotein in the cytosol. Glycine cleavage complex (EC 2.1.2.10), no gene assigned.

Galactose metabolism
- H2O + Tryptophanyl-beta-D-glucuronide -> D-Glucuronate + H+ + L-Tryptophan in the cytosol. Beta-glucuronidase (tryptophanyl), no gene assigned.
- L-Tryptophan + UDP-D-glucuronate <-> UDP + Tryptophanyl-beta-D-glucuronide in the cytosol. Glucuronosyltransferase (tryptophanyl), no gene assigned.

Glutamate metabolism
- ATP + L-Glutamate + Ammonium -> ADP + L-Glutamine + H+ + Phosphate in the cytosol. Glutamine synthetase (EC 6.3.1.2), encoded by WP_027106985.1.

Putative Transporters
- 4-Aminobutanoate [cytosol] + L-Glutamate [extracellular space] <-> L-Glutamate [cytosol] + 4-Aminobutanoate [extracellular space]. 4-aminobutyrate/glutamate antiport, encoded by WP_027106536.1.

DGLU transport
- H+ [extracellular space] + D-Glutamate [extracellular space] -> D-Glutamate [cytosol] + H+ [cytosol]. D glutamate transport in via proton symport, no gene assigned.

Glyoxylate Metabolism
- ATP + (R)-Glycerate -> 3-Phospho-D-glycerate + ADP + H+ in the cytosol. Glycerate kinase (EC 2.7.1.31), encoded by WP_027106397.1.

Glyoxylate and dicarboxylate metabolism
- Glycolate + O2 -> Glyoxylate + Hydrogen peroxide in the cytosol. Glycolate oxidase (EC 1.1.3.15), no gene assigned.
- Glyoxylate + L-Serine <-> Glycine + Hydroxypyruvate in the cytosol. Serine-glyoxilate aminotransferase (EC 2.6.1.45), no gene assigned.

Glutathione metabolism
- 2 Reduced glutathione + Hydrogen peroxide -> Oxidized glutathione + 2 H2O in the cytosol. Glutathione peridoxase (EC 1.11.1.9), encoded by WP_027107303.1.

ATP-driven transport
- ATP [cytosol] + H2O [cytosol] + L-Lysine [extracellular space] -> ADP [cytosol] + H+ [cytosol] + L-Lysine [cytosol] + Phosphate [cytosol]. L-lysine transport via ABC system (EC 3.6.3.21), encoded by WP_081653520.1.

Starch and sucrose metabolism
- Maltose + Phosphate -> D-Glucose + Beta D Glucose 1 phosphate in the cytosol. Maltose phosphorylase (EC 2.4.1.8), encoded by WP_027107282.1.

Energy Metabolism
- FADH2 + 2 NAD+ + Ferredoxin (reduced form 4:2) <-> FAD + 2 NADH + Ferredoxin (oxidized form 4:2) in the cytosol. NAD:FAD oxidoreductase, no gene assigned.

Nicotinate and nicotinamide metabolism
- H+ + Nicotinate + 5-Phospho-alpha-D-ribose 1-diphosphate -> Nicotinate D-ribonucleotide + Diphosphate in the cytosol. NAPRTase (EC 2.4.2.11), encoded by WP_035463451.1.

Purine metabolism
- ATP + IDP -> ADP + ITP in the cytosol. Nucleoside diphosphate kinase  ATPIDP (EC 2.7.4.6), no gene assigned.

Other
- H+ + Ammonia <-> Ammonium in the cytosol. Ammomnium proton dissociation, spontaneous (no gene).

Biomass and maintenance functions
- ATP + H2O -> ADP + H+ + Phosphate in the cytosol. Nucleoside-triphosphatase (ATP) (EC 3.6.4.9), encoded by WP_027106325.1 or WP_027106994.1 or WP_027107037.1.
- ATP + H2O -> ADP + H+ + Phosphate in the cytosol. ATP maintenance requirement (EC 3.6.1.15, 3.6.1.3, 3.6.1.5), spontaneous (no gene).

Central Metabolism
- 2-Oxoglutarate + CoA + Ferredoxin (oxidized form 4:2) -> CO2 + H+ + Succinyl-CoA + Ferredoxin (reduced form 4:2) in the cytosol. 2-ketoglutarate ferredoxin oxidoreductase, no gene assigned.

Sulfur metabolism
- H2O + 3'-Phosphoadenylyl sulfate -> 2 H+ + Adenosine 3',5'-bisphosphate + Sulfate in the cytosol. PAPSSH (EC 3.6.2.2), no gene assigned.
- 2 Reduced glutathione + Thiosulfate <-> Oxidized glutathione + Hydrogen sulfide + Sulfite in the cytosol. Thiosulfate Reductase (EC 2.8.1.3), no gene assigned.

Carbohydrates and related molecules
- Beta D glucose 6 phosphate <-> Beta D Glucose 1 phosphate in the cytosol. B phosphoglucomutase (EC 5.4.2.6), encoded by WP_027107281.1.

Anaplerotic Reactions
- H2O + Diphosphate -> H+ + 2 Phosphate in the cytosol. Inorganic diphosphatase (EC 3.6.1.1), encoded by WP_027107240.1 or WP_051188899.1.
- H2O + Inorganic triphosphate -> H+ + Phosphate + Diphosphate in the cytosol. Inorganic triphosphatase (EC 3.6.1.25), encoded by WP_051188899.1.

Vitamins and Cofactor Biosynthesis
- D-4'-Phosphopantothenate + CTP + L-Cysteine -> N-((R)-4-Phosphopantothenoyl)-L-cysteine + CDP + H+ + Phosphate in the cytosol. Phosphopantothenate-cysteine ligase (EC 6.3.2.5), encoded by WP_027106988.1.

Histidine metabolism
- ATP + Alpha-D-Ribose 5-phosphate <-> AMP + H+ + 5-Phospho-alpha-D-ribose 1-diphosphate in the cytosol. Phosphoribosylpyrophosphate synthetase (EC 2.7.6.1), encoded by WP_027106391.1 or WP_027106437.1.

Vitamin B6 metabolism
- O2 + Pyridoxine -> Hydrogen peroxide + Pyridoxal in the cytosol. Pyridoxine oxidase (EC 1.4.3.5), no gene assigned.

Pentose and glucuronate interconversions
- ATP + D-Ribulose -> ADP + H+ + D-Ribulose 5-phosphate in the cytosol. RBK Dr (EC 2.7.1.16, 2.7.1.47), no gene assigned.

Glycine, serine, alanine, and threonine metabolism
- L-Allo-threonine -> Acetaldehyde + Glycine in the cytosol. L-allo-Threonine Aldolase (EC 4.1.2.5), encoded by WP_027106559.1.
- L-Threonine -> Acetaldehyde + Glycine in the cytosol. Threonine aldolase (EC 4.1.2.5), encoded by WP_027106559.1.

Tryptophan metabolism
- 2-Oxoglutarate + L-Tryptophan <-> L-Glutamate + Indolepyruvate in the cytosol. Tryptophan transaminase (EC 2.6.1.27), encoded by WP_027106499.1.

Aminosugar metabolism
- H2O + UDP-N-acetyl-D-glucosamine -> N-Acetyl-D-mannosamine + H+ + UDP in the cytosol. UDP-N-acetyl-D-glucosamine 2-epimerase (Hydrolysis) (EC 5.1.3.7), encoded by WP_027106541.1.